Lelliottia_amnigena_S4_bc4__testmultiplegenomes_RAST_fbamodel_SEED_model (TheMEMOLab/SalmonMicrobialGenomeAtlas_SMGA): Vitamin B6 metabolism
Organism: Lelliottia amnigena
13 reactions and 16 genes.
The model file names no subsystems; reactions are grouped by the subsystem or pathway that their identifiers have in BiGG, VMH, KEGG or MetaCyc, so a group may be only a fragment of its pathway.

reaction | equation | compartment | EC | gene rule | PMID
rxn04070_c0: pyridoxine 5'-phosphate synthase | 1-deoxy-D-xylulose5-phosphate + 3-Amino-2-oxopropyl phosphate → 2 H2O + Phosphate + H+ + Pyridoxine phosphate | cytosol_0 | 2.6.99.2 | Lelliottia_amnigena_S4_bc4__testmultiplegenomes.RAST.CDS.1142 | -
rxn00209_c0: Pyridoxine 5-phosphate:oxygen oxidoreductase (deaminating) | O2 + Pyridoxine phosphate → Pyridoxal phosphate + H2O2 | cytosol_0 | 1.4.3.5 | Lelliottia_amnigena_S4_bc4__testmultiplegenomes.RAST.CDS.4262 | -
rxn00123_c0: pyridoxal-5'-phosphate phosphohydrolase | H2O + Pyridoxal phosphate → Phosphate + Pyridoxal | cytosol_0 | 3.1.3.74 | (Lelliottia_amnigena_S4_bc4__testmultiplegenomes.RAST.CDS.3603 or Lelliottia_amnigena_S4_bc4__testmultiplegenomes.RAST.CDS.3602) or (Lelliottia_amnigena_S4_bc4__testmultiplegenomes.RAST.CDS.2435 or Lelliottia_amnigena_S4_bc4__testmultiplegenomes.RAST.CDS.2181) or Lelliottia_amnigena_S4_bc4__testmultiplegenomes.RAST.CDS.3343 | -
rxn01249_c0: Pyridoxine:NADP+ 4-oxidoreductase | NADP + Pyridoxol ⇌ NADPH + H+ + Pyridoxal | cytosol_0 | 1.1.1.65 | Lelliottia_amnigena_S4_bc4__testmultiplegenomes.RAST.CDS.4333 | -
rxn00124_c0: ATP:pyridoxal 5'-phosphotransferase | ATP + Pyridoxal → ADP + Pyridoxal phosphate + H+ | cytosol_0 | 2.7.1.35 | Lelliottia_amnigena_S4_bc4__testmultiplegenomes.RAST.CDS.4264 or Lelliottia_amnigena_S4_bc4__testmultiplegenomes.RAST.CDS.1033 or Lelliottia_amnigena_S4_bc4__testmultiplegenomes.RAST.CDS.1032 | -
rxn01331_c0: D-erythrose 4-phosphate:NAD+ oxidoreductase | H2O + NAD + D-Erythrose4-phosphate → NADH + 2 H+ + 4-Phosphoerythronate | cytosol_0 | 1.2.1.72 | Lelliottia_amnigena_S4_bc4__testmultiplegenomes.RAST.CDS.1506 | -
rxn02939_c0: 4-phospho-D-erythronate:NAD+ 2-oxidoreductase | NAD + 4-Phosphoerythronate ⇌ NADH + H+ + 2-Oxo-3-hydroxy-4-phosphobutanoate | cytosol_0 | 1.1.1.290 | Lelliottia_amnigena_S4_bc4__testmultiplegenomes.RAST.CDS.983 | -
rxn03445_c0: O-Phospho-4-hydroxy-L-threonine:2-oxoglutarate aminotransferase | 2-Oxoglutarate + 4-(Phosphonooxy)-threonine ⇌ L-Glutamate + 2-Oxo-3-hydroxy-4-phosphobutanoate | cytosol_0 | 2.6.1.52 | Lelliottia_amnigena_S4_bc4__testmultiplegenomes.RAST.CDS.3825 | -
rxn03951_c0: NAD-dependent threonine 4-phosphate dehydrogenase | NAD + 4-(Phosphonooxy)-threonine ⇌ NADH + H+ + 2-Amino-3-oxo-4-phosphonooxybutyrate | cytosol_0 | 1.1.1.262 | Lelliottia_amnigena_S4_bc4__testmultiplegenomes.RAST.CDS.3061 | -
rxn03446_c0: O-Phospho-4-hydroxy-L-threonine phospho-lyase (adding water) | H2O + 4-(Phosphonooxy)-threonine → Phosphate + 4-Hydroxy-L-threonine | cytosol_0 | 4.2.3.1 | Lelliottia_amnigena_S4_bc4__testmultiplegenomes.RAST.CDS.3026 | -
rxn01396_c0: ATP pyridoxine 5 phosphotransferase | ATP + Pyridoxol → ADP + H+ + Pyridoxine phosphate | cytosol_0 | 2.7.1.-, 2.7.1.35 | Lelliottia_amnigena_S4_bc4__testmultiplegenomes.RAST.CDS.1032 or Lelliottia_amnigena_S4_bc4__testmultiplegenomes.RAST.CDS.1033 or Lelliottia_amnigena_S4_bc4__testmultiplegenomes.RAST.CDS.4264 | -
rxn01807_c0: ATP:pyridoxal 5'-phosphotransferase | ATP + PM → ADP + H+ + Pyridoxamine phosphate | cytosol_0 | 2.7.1.35 | Lelliottia_amnigena_S4_bc4__testmultiplegenomes.RAST.CDS.1033 or Lelliottia_amnigena_S4_bc4__testmultiplegenomes.RAST.CDS.4264 or Lelliottia_amnigena_S4_bc4__testmultiplegenomes.RAST.CDS.1032 | -
rxn00208_c0: Pyridoxamine-5'-phosphate:oxygen oxidoreductase (deaminating) | H2O + O2 + Pyridoxamine phosphate → NH3 + Pyridoxal phosphate + H2O2 | cytosol_0 | 1.4.3.5 | Lelliottia_amnigena_S4_bc4__testmultiplegenomes.RAST.CDS.4262 | -